DTTP biosynthesis in Aphis craccivora

Class: Pyrimidine metabolism. Proteins placed by automatic annotation (unreviewed entries).

Member: thymidylate synthase (EC 2.1.1.45). Genes: FWK35_00006512 (A0A6G0YSI7)
  dUMP + (6R)-5,10-methylene-5,6,7,8-tetrahydrofolate = 7,8-dihydrofolate + dTMP [RHEA:12104]
Other members. Genes: FWK35_00033653 (A0A6G0W0A0)
